Organism: Niallia taxi. Proteins placed by automatic annotation (unreviewed entries).

Sub-pathway: AMP from ADP
Step 1 of 1: adenylate kinase (EC 2.7.4.3). Genes: adk (EM808_26240, A0A437K3U6)
  AMP + ATP = 2 ADP [RHEA:12973]

Sub-pathway: AMP from adenine
Step 1 of 1: adenine phosphoribosyltransferase (EC 2.4.2.7). Genes: apt (EM808_06250, A0A437KDF9)
  AMP + diphosphate = 5-phospho-alpha-D-ribose 1-diphosphate + adenine [RHEA:16609]

Pathway: AMP biosynthesis via salvage pathway (purine metabolism) in Niallia taxi.
